MapMan bin: Phytohormone action > auxin > transport > polar auxin transport > regulatory kinase (PINOID)
Species: Allium sativum
Database: MapMan bin assignment (PLAZA 5.0)
Identifier: 11.2.4.1.2
Parent bin: Phytohormone action > auxin > transport > polar auxin transport

Genes assigned to this bin (2):
- Asa7G02446
- Asa8G05597
